Ribosome - Guyparkeria halophila
KEGG pathway ghl03010
Organism: Guyparkeria halophila (Prokaryotes > Bacteria > other Gammaproteobacteria > Guyparkeria)
Projected from a reference pathway through KEGG orthologs, so not all of it need apply to this organism.
Class: Genetic Information Processing > Translation

Genes:
- GM160_10560: 16S ribosomal RNA [K01977]
- GM160_10890: 16S ribosomal RNA [K01977]
- GM160_10545: 23S ribosomal RNA [K01980]
- GM160_10875: 23S ribosomal RNA [K01980]
- rrf (GM160_10540): 5S ribosomal RNA [K01985]
- rrf (GM160_10870): 5S ribosomal RNA [K01985]
- rpsA (GM160_08320): 30S ribosomal protein S1 [K02945]
- rpsB (GM160_09085): 30S ribosomal protein S2 [K02967]
- rpsC (GM160_10175): 30S ribosomal protein S3 [K02982]
- rpsD (GM160_10090): 30S ribosomal protein S4 [K02986]
- rpsE (GM160_10120): 30S ribosomal protein S5 [K02988]
- rpsF (GM160_05720): 30S ribosomal protein S6 [K02990]
- rpsG (GM160_10225): 30S ribosomal protein S7 [K02992]
- rpsH (GM160_10135): 30S ribosomal protein S8 [K02994]
- rpsI (GM160_09935): 30S ribosomal protein S9 [K02996]
- rpsJ (GM160_10210): 30S ribosomal protein S10 [K02946]
- rpsK (GM160_10095): 30S ribosomal protein S11 [K02948]
- rpsL (GM160_10230): 30S ribosomal protein S12 [K02950]
- rpsM (GM160_10100): 30S ribosomal protein S13 [K02952]
- rpsN (GM160_10140): 30S ribosomal protein S14 [K02954]
- rpsO (GM160_03080): 30S ribosomal protein S15 [K02956]
- rpsP (GM160_09590): 30S ribosomal protein S16 [K02959]
- rpsQ (GM160_10160): 30S ribosomal protein S17 [K02961]
- rpsR (GM160_05725): 30S ribosomal protein S18 [K02963]
- rpsS (GM160_10185): 30S ribosomal protein S19 [K02965]
- rpsT (GM160_09870): 30S ribosomal protein S20 [K02968]
- rpsU (GM160_02210): 30S ribosomal protein S21 [K02970]
- rplA (GM160_10255): 50S ribosomal protein L1 [K02863]
- rplB (GM160_10190): 50S ribosomal protein L2 [K02886]
- rplC (GM160_10205): 50S ribosomal protein L3 [K02906]
- rplD (GM160_10200): 50S ribosomal protein L4 [K02926]
- rplE (GM160_10145): 50S ribosomal protein L5 [K02931]
- rplF (GM160_10130): 50S ribosomal protein L6 [K02933]
- rplI (GM160_05730): 50S ribosomal protein L9 [K02939]
- rplJ (GM160_10250): 50S ribosomal protein L10 [K02864]
- rplK (GM160_10260): 50S ribosomal protein L11 [K02867]
- rplL (GM160_10245): 50S ribosomal protein L7/L12 [K02935]
- rplM (GM160_09940): 50S ribosomal protein L13 [K02871]
- rplN (GM160_10155): 50S ribosomal protein L14 [K02874]
- rplO (GM160_10110): 50S ribosomal protein L15 [K02876]
- rplP (GM160_10170): 50S ribosomal protein L16 [K02878]
- rplQ (GM160_10080): 50S ribosomal protein L17 [K02879]
- rplR (GM160_10125): 50S ribosomal protein L18 [K02881]
- rplS (GM160_09575): 50S ribosomal protein L19 [K02884]
- rplT (GM160_04040): 50S ribosomal protein L20 [K02887]
- rplU (GM160_11020): 50S ribosomal protein L21 [K02888]
- rplV (GM160_10180): 50S ribosomal protein L22 [K02890]
- GM160_10195: 50S ribosomal protein L23 [K02892]
- rplX (GM160_10150): 50S ribosomal protein L24 [K02895]
- GM160_06085: 50S ribosomal protein L25/general stress protein Ctc [K02897]
- rpmA (GM160_11015): 50S ribosomal protein L27 [K02899]
- rpmB (GM160_09670): 50S ribosomal protein L28 [K02902]
- rpmC (GM160_10165): 50S ribosomal protein L29 [K02904]
- rpmD (GM160_10115): 50S ribosomal protein L30 [K02907]
- GM160_01265: type B 50S ribosomal protein L31 [K02909]
- rpmF (GM160_09385): 50S ribosomal protein L32 [K02911]
- rpmG (GM160_09675): 50S ribosomal protein L33 [K02913]
- rpmH (GM160_11785): 50S ribosomal protein L34 [K02914]
- rpmI (GM160_04045): 50S ribosomal protein L35 [K02916]
- rpmJ (GM160_11490): 50S ribosomal protein L36 [K02919]
